Organism: Physcomitrium patens
Source: MapMan bin assignment (MapMan store resource 542)

Genes assigned to this bin (1):
- pp3c7_13690v3.1

MapMan bin: RNA biosynthesis > RNA polymerase II-dependent transcription > transcription co-activation > SAGA complex > DUB histone deubiquitinating module > component UBP22
Identifier: 15.3.4.3.2.2
Parent bin: RNA biosynthesis > RNA polymerase II-dependent transcription > transcription co-activation > SAGA complex > DUB histone deubiquitinating module
